Migut.G01348 targets
Mimulus guttatus, PlantRegMap

Method: promoter scan with the factor's binding motif, no further support

Genes with the motif in their promoter (297):
Migut.A00056, Migut.A00319, Migut.A00323, Migut.A00324, Migut.A00338, Migut.A00371, Migut.A00377, Migut.A00470, Migut.A00473, Migut.A00560, Migut.A00623, Migut.A00668, Migut.A00726, Migut.A00796, Migut.A00828, Migut.A01010, Migut.B00106, Migut.B00260, Migut.B00284, Migut.B00375, Migut.B00446, Migut.B00455, Migut.B00611, Migut.B00667, Migut.B00795,
Migut.B00984, Migut.B01110, Migut.B01190, Migut.B01251, Migut.B01349, Migut.B01739, Migut.B01834, Migut.C00095, Migut.C00436, Migut.C00481, Migut.C00484, Migut.C00570, Migut.C00740, Migut.C00741, Migut.C00869, Migut.C00886, Migut.C01040, Migut.C01043, Migut.C01221, Migut.C01232, Migut.C01339, Migut.C01345, Migut.C01411, Migut.D00042, Migut.D00113,
Migut.D00427, Migut.D00475, Migut.D00533, Migut.D00597, Migut.D00697, Migut.D00763, Migut.D00764, Migut.D00809, Migut.D00918, Migut.D00950, Migut.D01000, Migut.D01039, Migut.D01048, Migut.D01764, Migut.D01941, Migut.D01999, Migut.D02208, Migut.D02212, Migut.D02433, Migut.E00124, Migut.E00200, Migut.E00290, Migut.E00326, Migut.E00424, Migut.E00436,
Migut.E00784, Migut.E00836, Migut.E00889, Migut.E00973, Migut.E00989, Migut.E01173, Migut.E01231, Migut.E01241, Migut.E01583, Migut.E01604, Migut.E01778, Migut.E01786, Migut.F00029, Migut.F00131, Migut.F00135, Migut.F00285, Migut.F00585, Migut.F00649, Migut.F00708, Migut.F00717, Migut.F00853, Migut.F01016, Migut.F01140, Migut.F01145, Migut.F01518,
Migut.F01655, Migut.F01923, Migut.F01983, Migut.F02005, Migut.F02012, Migut.G00112, Migut.G00163, Migut.G00326, Migut.G00347, Migut.G00472, Migut.G00554, Migut.G00623, Migut.G00712, Migut.G01008, Migut.G01061, Migut.G01075, Migut.G01109, Migut.G01317, Migut.G01334, Migut.G01350, Migut.H00012, Migut.H00328, Migut.H00375, Migut.H00425, Migut.H00478,
Migut.H00560, Migut.H00565, Migut.H00567, Migut.H00663, Migut.H00696, Migut.H00903, Migut.H01127, Migut.H01134, Migut.H01157, Migut.H01161, Migut.H01295, Migut.H01307, Migut.H01403, Migut.H01474, Migut.H01563, Migut.H01579, Migut.H01646, Migut.H01968, Migut.H02097, Migut.H02099, Migut.H02305, Migut.H02442, Migut.H02500, Migut.I00099, Migut.I00486,
Migut.I00599, Migut.I00631, Migut.I00901, Migut.I00917, Migut.I00974, Migut.J00039, Migut.J00067, Migut.J00265, Migut.J00268, Migut.J00271, Migut.J00286, Migut.J00320, Migut.J00419, Migut.J00446, Migut.J00490, Migut.J00575, Migut.J00755, Migut.J00864, Migut.J01203, Migut.J01252, Migut.J01268, Migut.J01370, Migut.J01453, Migut.J01616, Migut.J01617,
Migut.J01635, Migut.J01886, Migut.K00045, Migut.K00068, Migut.K00076, Migut.K00084, Migut.K00194, Migut.K00246, Migut.K00312, Migut.K00409, Migut.K00674, Migut.K00706, Migut.K00759, Migut.K00769, Migut.K00847, Migut.K00848, Migut.K01110, Migut.L00191, Migut.L00306, Migut.L00443, Migut.L00528, Migut.L00744, Migut.L00799, Migut.L00905, Migut.L01175,
Migut.L01300, Migut.L01399, Migut.L01436, Migut.L01662, Migut.L01664, Migut.L01681, Migut.L01684, Migut.L01709, Migut.L01815, Migut.L01977, Migut.L01984, Migut.M00052, Migut.M00105, Migut.M00144, Migut.M00234, Migut.M00500, Migut.M00571, Migut.M00619, Migut.M00854, Migut.M00883, Migut.M01001, Migut.M01015, Migut.M01020, Migut.M01040, Migut.M01064,
Migut.M01171, Migut.M01236, Migut.M01343, Migut.M01430, Migut.M01462, Migut.M01488, Migut.M01489, Migut.M01521, Migut.M01589, Migut.M01664, Migut.M01762, Migut.M01786, Migut.M01884, Migut.M01898, Migut.M01946, Migut.M01957, Migut.M01968, Migut.M01972, Migut.M02033, Migut.N00157, Migut.N00401, Migut.N00428, Migut.N00610, Migut.N00640, Migut.N00682,
Migut.N00777, Migut.N00803, Migut.N00877, Migut.N00892, Migut.N00963, Migut.N01056, Migut.N01142, Migut.N01191, Migut.N01233, Migut.N01310, Migut.N01333, Migut.N01490, Migut.N01581, Migut.N01688, Migut.N02156, Migut.N02199, Migut.N02414, Migut.N02480, Migut.N02500, Migut.N02538, Migut.N02554, Migut.N02563, Migut.N02605, Migut.N02655, Migut.N02663,
Migut.N02700, Migut.N02725, Migut.N02825, Migut.N02833, Migut.N02890, Migut.N02897, Migut.N02970, Migut.N02994, Migut.N03117, Migut.N03164, Migut.N03171, Migut.N03196, Migut.N03225, Migut.O00125, Migut.O00514, Migut.O00625, Migut.O00692, Migut.O00700, Migut.O00739, Migut.O00838, Migut.O00879, Migut.O00981
